Purine nucleoside salvage in Veillonella tobetsuensis

Class: Purine metabolism. Proteins placed by automatic annotation (unreviewed entries).

Member: purine-nucleoside phosphorylase (EC 2.4.2.1). Genes: PAGU1579_10960 (A0A480BAS2)
  a purine D-ribonucleoside + phosphate = a purine nucleobase + alpha-D-ribose 1-phosphate [RHEA:19805]
